# Cell cycle organisation > mitosis and meiosis > meiotic recombination > meiotic crossover > FANCM-MHF DNA remodeling complex > component MHF2

Organism: Phyllostachys edulis
Source: MapMan bin assignment (PLAZA 5.0)

Genes assigned to this bin (1):
- PH02Gene03265

Identifier: 13.3.5.5.4.3
Parent bin: Cell cycle organisation > mitosis and meiosis > meiotic recombination > meiotic crossover > FANCM-MHF DNA remodeling complex
